# Multi-process regulation > phosphatidylinositol and inositol phosphate system > biosynthesis > inositol phosphate kinase activities > inositol polyphosphate kinase (ITPK)

Organism: Chenopodium quinoa
Source: MapMan bin assignment (MapMan store resource 546)

Genes assigned to this bin (10):
aur62030872-ra, aur62024113-ra, aur62035773-ra, aur62028198-ra, aur62005617-ra, aur62002081-ra, aur62034963-ra, aur62007310-ra, aur62027029-ra, aur62018694-ra

Identifier: 27.6.1.5.3
Parent bin: Multi-process regulation > phosphatidylinositol and inositol phosphate system > biosynthesis > inositol phosphate kinase activities
